EMBL GEMs Nocardia tenerifensis NBRC 101015: Murein Biosynthesis
Organism: Nocardia tenerifensis NBRC 101015
12 reactions and 5 genes.
The model file names no subsystems; reactions are grouped by the subsystem or pathway that their identifiers have in BiGG, VMH, KEGG or MetaCyc, so a group may be only a fragment of its pathway.

- H2O + Two linked disacharide pentapeptide and tripeptide murein units (uncrosslinked, middle of chain) -> D-Alanine + Two linked disacharide tetrapeptide and tripeptide murein units (uncrosslinked, middle of chain) in the periplasm. Murein D,D-carboxypeptidase (murein5p3p) (periplasm) (EC 3.4.16.4), encoded by WP_040730126.1.
- H2O + Two linked disacharide tetrapeptide and tripeptide murein units (uncrosslinked, middle of chain) -> D-Alanine + Two linked disacharide tripeptide murein units (uncrosslinked, middle of chain) in the periplasm. Murein L,D-carboxypeptidase (murein4p3p) (periplasm) (EC 3.4.17.13), no gene assigned.
- 2 Undecaprenyl-diphospho-N-acetylmuramoyl-(N-acetylglucosamine)-L-ala-D-glu-meso-2,6-diaminopimeloyl-D-ala-D-ala [cytosol] -> 2 H+ [cytosol] + 2 Undecaprenyl diphosphate [cytosol] + Two linked disacharide pentapeptide murein units (uncrosslinked, middle of chain) [periplasm]. Murein polymerizing transglycosylase, encoded by WP_040740018.1 or WP_040740287.1.
- Two linked disacharide pentapeptide murein units (uncrosslinked, middle of chain) -> D-Alanine + Two disacharide linked murein units, pentapeptide crosslinked tetrapeptide (A2pm->D-ala) (middle of chain) in the periplasm. Murein crosslinking transpeptidase 1A:(A2pm->D-ala) (periplasm), encoded by WP_040733616.1 or WP_040737298.1 or WP_040740287.1.
- H2O + Two disacharide linked murein units, pentapeptide crosslinked tetrapeptide (A2pm->D-ala) (middle of chain) -> D-Alanine + Two disacharide linked murein units, tetrapeptide corsslinked tetrapeptide (A2pm->D-ala) (middle of chain) in the periplasm. Murein D,D-carboxypeptidase (murein5px4p) (periplasm) (EC 3.4.16.4), encoded by WP_040730126.1.
- Two linked disacharide pentapeptide murein units (uncrosslinked, middle of chain) -> D-Alanyl-D-alanine + Two disacharide linked murein units, pentapeptide corsslinked tripeptide (A2pm->A2pm) (middle of chain) in the periplasm. Murein crosslinking transpeptidase 1B:(A2pm->A2pm) (periplasm), encoded by WP_040733616.1 or WP_040740287.1.
- H2O + Two linked disacharide pentapeptide murein units (uncrosslinked, middle of chain) -> D-Alanine + Two linked disacharide pentapeptide and tetrapeptide murein units (uncrosslinked, middle of chain) in the periplasm. Murein D,D-carboxypeptidase (murein5p5p) (periplasm) (EC 3.4.16.4), encoded by WP_040730126.1.
- H2O + Two linked disacharide pentapeptide and tetrapeptide murein units (uncrosslinked, middle of chain) -> D-Alanine + Two linked disacharide tetrapeptide murein units (uncrosslinked, middle of chain) in the periplasm. Murein D,D-carboxypeptidase (murein5p4p) (periplasm) (EC 3.4.16.4), encoded by WP_040730126.1.
- H2O + Two linked disacharide tetrapeptide murein units (uncrosslinked, middle of chain) -> D-Alanine + Two linked disacharide tetrapeptide and tripeptide murein units (uncrosslinked, middle of chain) in the periplasm. Murein L,D-carboxypeptidase (murein4p4p) (periplasm) (EC 3.4.17.13), no gene assigned.
- Undecaprenyl-diphospho-N-acetylmuramoyl-(N-acetylglucosamine)-L-ala-D-glu-meso-2,6-diaminopimeloyl-D-ala-D-ala [cytosol] + Two linked disacharide pentapeptide murein units (uncrosslinked, middle of chain) [periplasm] -> H+ [cytosol] + Undecaprenyl diphosphate [cytosol] + Three linked disacharide pentapeptide murein units (uncrosslinked, middle of chain) [periplasm]. Murein polymerizing transglycosylase 2 (three linked units), no gene assigned.
- Three linked disacharide pentapeptide murein units (uncrosslinked, middle of chain) -> 2 D-Alanine + Three disacharide linked murein units (pentapeptide crosslinked tetrapeptide (A2pm->D-ala) tetrapeptide corsslinked tetrapeptide (A2pm->D-ala)) (middle of chain) in the periplasm. Murein crosslinking transpeptidase 1A:(A2pm->D-ala) (periplasm), encoded by WP_040733616.1 or WP_040737298.1 or WP_040740287.1.
- H2O + Three disacharide linked murein units (pentapeptide crosslinked tetrapeptide (A2pm->D-ala) tetrapeptide corsslinked tetrapeptide (A2pm->D-ala)) (middle of chain) -> D-Alanine + Three disacharide linked murein units (tetrapeptide crosslinked tetrapeptide (A2pm->D-ala) & tetrapeptide corsslinked tetrapeptide (A2pm->D-ala)) (middle of chain) in the periplasm. Murein D,D-carboxypeptidase (murein5px4px4p) (periplasm) (EC 3.4.16.4), encoded by WP_040730126.1.

Genes: WP_040733616.1, WP_040737298.1, WP_040740287.1, WP_040730126.1, WP_040740018.1